Thiamine metabolism in Ogataea polymorpha
Subsystem of modelHpoBIGG (hanpo-GEM), a genome-scale metabolic model of Ogataea polymorpha. It holds 11 reactions and 9 genes.

1. adenylate kinase (r_0148), EC 2.7.4.3
   AMP + ATP => 2 ADP  (cytoplasm)
   Genes: Hanpo2_23810 or Hanpo2_6139 or Hanpo2_74692 or Hanpo2_99034
   Note: Included by getModelFromHomology

2. adenylate kinase (r_0149), EC 2.7.4.10
   AMP + ATP => 2 ADP  (mitochondrion)
   Genes: Hanpo2_23810 or Hanpo2_6139 or Hanpo2_74692
   Note: Included by getModelFromHomology

3. adenylate kinase (GTP) (r_0150), EC 2.7.4.10
   AMP + GTP <=> ADP + GDP  (mitochondrion)
   Genes: Hanpo2_23810 or Hanpo2_6139 or Hanpo2_74692
   Note: Included by getModelFromHomology

4. alkaline phosphatase (dihydroneopterin) (r_0188), EC 3.1.3.1, 3.1.3.54, 3.1.7.6
   7,8-dihydroneopterin 3'-triphosphate + 3 H2O => 7,8-dihydroneopterin + 2 H+ + 3 phosphate  (cytoplasm)
   Genes: Hanpo2_88971
   Note: Included by getModelFromHomology

5. hydroxyethylthiazole kinase (r_0556), EC 2.5.1.3, 2.7.1.50
   5-(2-hydroxyethyl)-4-methylthiazole + ATP => 4-methyl-5-(2-phosphonooxyethyl)thiazole + ADP + H+  (cytoplasm)
   Genes: Hanpo2_85460
   Note: Included by getModelFromHomology

6. thiamine-phosphate diphosphorylase (r_1036), EC 2.5.1.3, 2.7.1.50
   4-amino-2-methyl-5-diphosphomethylpyrimidine + 4-methyl-5-(2-phosphonooxyethyl)thiazole + H+ => diphosphate + TMP  (cytoplasm)
   Genes: Hanpo2_85460
   Note: Included by getModelFromHomology

7. hydroxymethylpyrimidine kinase (ATP) (r_0561), EC 2.7.1.49, 2.7.4.7
   4-amino-5-hydroxymethyl-2-methylpyrimidine + ATP => 4-amino-2-methyl-5-phosphomethylpyrimidine + ADP + H+  (cytoplasm)
   Genes: Hanpo2_88615
   Note: Included by getModelFromHomology

8. phosphomethylpyrimidine kinase (r_0903), EC 2.7.1.49, 2.7.4.7
   4-amino-2-methyl-5-phosphomethylpyrimidine + ATP => 4-amino-2-methyl-5-diphosphomethylpyrimidine + ADP  (cytoplasm)
   Genes: Hanpo2_88615
   Evidence: PMID 10383756
   Note: Included by getModelFromHomology

9. thiamin diphosphatase (r_1032), EC 3.1.3.2
   2 H2O + TDP => H+ + 2 phosphate + thiamine  (extracellular)
   Genes: Hanpo2_75774 or Hanpo2_76934
   Note: Included by getModelFromHomology

10. thiamin phosphatase (r_1033), EC 3.1.3.2
   H2O + TMP => phosphate + thiamine  (extracellular)
   Genes: Hanpo2_75774 or Hanpo2_76934
   Note: Included by getModelFromHomology

11. acid phosphatase (secreted) (r_0116), EC 3.1.3.2
   FMN + H2O => phosphate + riboflavin  (extracellular)
   Genes: Hanpo2_75774 or Hanpo2_76934
   Evidence: PMID 13405892
   Note: Included by getModelFromHomology

Genes: Hanpo2_23810, Hanpo2_6139, Hanpo2_74692, Hanpo2_99034, Hanpo2_88971, Hanpo2_85460, Hanpo2_88615, Hanpo2_75774, Hanpo2_76934